Path2Models BMID000000141818: Cyanoamino acid metabolism
Organism: Acinetobacter sp. (strain JCM 1667 / KCTC 23045 / DR1)
5 reactions and 4 genes.
The model assigns no subsystems; reactions are grouped by the KEGG pathway of their KEGG reaction, so a group may be only a fragment of its pathway. Arrows are two-way because the pipeline did not curate directions.

- (6R)-5,10-methylenetetrahydrofolate + H2O + glycine <=> L-serine + (6S)-5,6,7,8-tetrahydrofolate in the intracellular. 5,10-Methylenetetrahydrofolate:glycine hydroxymethyltransferase (EC 2.1.2.1), encoded by glyA. KEGG R00945.
- H2O + gamma-Glutamyl-beta-cyanoalanine <=> H(+) + 3-cyano-L-alaninate + L-glutamate in the intracellular. (5-Glutamyl)-peptide:amino-acid 5-glutamyltransferase (EC 2.3.2.2), encoded by ggt. KEGG R03970.
- H2O + gamma-glutamyl-beta-aminopropiononitrile <=> β-aminopropionitrile + L-glutamate in the intracellular. gamma-Glutamyl-beta-aminopropiononitrile amidohydrolase (EC 2.3.2.2), encoded by ggt. KEGG R03971.
- NH4(+) + L-aspartate(1-) <=> L-asparagine zwitterion + H2O in the intracellular. L-Asparagine amidohydrolase (EC 3.5.1.1, 3.5.1.38, 3.5.5.4), encoded by AOLE_RS17320 or AOLE_RS11400. KEGG R00485.
- H(+) + diphosphate(3-) + AMP + L-asparagine zwitterion <=> NH4(+) + ATP + L-aspartate(1-) in the intracellular. L-aspartate:ammonia ligase (AMP-forming) (EC 6.3.1.1, 6.3.5.4), encoded by AOLE_RS11400 or AOLE_RS17320. KEGG R00483.